Efferocytosis - Acidocella sp. MX-AZ03
KEGG pathway acim04148
Organism: Acidocella sp. MX-AZ03 (Prokaryotes > Bacteria > Alphaproteobacteria > Acidocella)
Genes are placed on KEGG's reference pathway by orthology. The organism may not use every step.
Class: Cellular Processes > Transport and catabolism

## Genes
- GT370_17895: type III PLP-dependent enzyme [K01581; EC 4.1.1.17]
- petA (GT370_08165): ubiquinol-cytochrome c reductase iron-sulfur subunit [K00411; EC 7.1.1.8]
